# Streptomycin biosynthesis - Parabacteroides vesiculifaciens ASD2025
KEGG pathway pves00521
Organism: Parabacteroides vesiculifaciens ASD2025
Derived from the reference map by orthology, which does not show that the pathway is active here.
Only part of this genome's gene assignments is listed here.
Class: Metabolism > Biosynthesis of other secondary metabolites

[Reactions]
dTDP-glucose => dTDP-4-oxo-6-deoxy-D-glucose. dTDP-glucose <=> dTDP-4-oxo-6-deoxy-D-glucose + H2O (R06513, EC 4.2.1.46). Catalysed by dTDP-glucose 4,6-dehydratase: rfbB (ACPYIV_03360).
